A KEGG organism pathway
Organism: Rhodanobacter thiooxydans (Prokaryotes > Bacteria > other Gammaproteobacteria > Rhodanobacter)
Projected from a reference pathway through KEGG orthologs, so not all of it need apply to this organism.

Interactions and regulation (reference wiring, genes placed by orthology):
* Key: -> activation, -| inhibition, => induced expression, =| repressed expression, --- binding, -+- dissociation, ..> indirect effect, -/- lost interaction, ... state change.
* LRK53_04515 [ampC] -| beta-Lactam antibiotics
* beta-Lactam antibiotics -| LRK53_16710 [mrcA]; mrdA; LRK53_16275 [ftsI]; the complex of LRK53_07935 [acrB] + LRK53_07940 [acrA] + LRK53_01735 [tolC]
* beta-Lactam antibiotics -> LRK53_17875 [ampG] (indirect effect)
* LRK53_17875 [ampG] -> nagZ (indirect effect)

Genes:
* LRK53_17875: MFS transporter [K08218]
* nagZ (LRK53_11930): beta-N-acetylhexosaminidase [K01207; EC 3.2.1.52]
* LRK53_04515: beta-lactamase family protein [K01467; EC 3.5.2.6]
* LRK53_07940: efflux RND transporter periplasmic adaptor subunit [K03585]
* LRK53_07935: multidrug efflux RND transporter permease subunit [K18138]
* LRK53_01735: TolC family outer membrane protein [K12340]
* LRK53_16710: penicillin-binding protein 1A [K05366; EC 2.4.99.28, 3.4.16.4]
* mrdA (LRK53_17800): penicillin-binding protein 2 [K05515; EC 3.4.16.4]
* LRK53_16275: penicillin-binding protein 2 [K03587; EC 3.4.16.4]

The pathway described above: beta-Lactam resistance - Rhodanobacter thiooxydans
KEGG pathway rth01501
Class: Human Diseases > Drug resistance: antimicrobial

The beta-lactam antibiotics are the most widely used group of antibiotics, which exert their effect by interfering with the structural crosslinking of peptidoglycans in bacterial cell walls. Over the past decades, a rapid increase in the number of beta-lactam-resistant clinical isolates is observed. Bacterial resistance to beta-lactam antibiotics can be achieved by any of the following strategies: producing inactivating enzymes called beta-lactamases, altering the beta-lactam targets of penicillin-binding proteins (PBPs), reducing transport of beta-lactams into the periplasmic space via changes in porins, and using the mechanisms for exclusion of beta-lactams by way of efflux pumps. Resistance may result from intrinsic properties of organisms, through gene mutations, and through plasmid- and transposon-specified genes.
